Organism: Bradyrhizobium ivorense. Proteins placed by automatic annotation (unreviewed entries).

Sub-pathway: formate from formaldehyde (glutathione route)
Step 1 of 3: S-(hydroxymethyl)glutathione synthase (EC 4.4.1.22). Genes: gfa_2 (CI1B_64710, A0A508TQH7)
  S-(hydroxymethyl)glutathione = glutathione + formaldehyde [RHEA:22488]

Pathway: formaldehyde degradation (one-carbon metabolism) in Bradyrhizobium ivorense.
